glycolate and glyoxylate degradation II

Organism: Theobroma cacao
Source: CocoaCyc enzyme list, placed on PMN pathways by enzyme name (computationally predicted pathway/genome database)

Identifier: GLYOXDEG-PWY
Synonyms: glyoxylate degradation
Pathway class: Glycolate Degradation
Evidence in the reference record: experimental

Summary (from the reference record of this pathway):
General background: Glycolate as an intermediate of the photorespiration pathway as well as glyoxylate an compound involved in the glyoxylate cycle are compounds that can branch off from those pathways. Both compounds are recycled as carbon and energy source in the glycolate and glyoxylate degradation (this pathway) which channels the metabolism towards the TCA cycle II (plants and fungi), the central component of carbohydrate metabolism. About the pathway: The two reactions of this pathway are embedded in other pathways as well (see photorespiration, glyoxylate cycle). The first step is catalyzed by glycolate dehydrogenase, the enzyme that oxidizes glycolate and forms glyoxylate. It has not been ruled out that the enzyme might be involved in other catalytic activities in vivo as well [PMID 14966218]. The second step is carried out by malate synthase, one of the key enzymes in the glyoxylate cycle. The enzyme has been identified in Arabidopsis and shown to be partially dispensable for lipid utilization and gluconeogenesis in Arabidopsis seedlings [PMID 15272001]. Usually the enzyme participates in storage lipid mobilization in germinating seeds and seedlings of higher plants by catalyzing the condensation of glyoxylate and acetyl coenzyme A to form malate [PMID 2914930].

Steps:
1. an oxidized electron carrier + glycolate => a reduced two electron carrier + glyoxylate (EC 1.1.99.14; GLYCOLATEDEHYDRO-RXN)
   enzyme: glycolate dehydrogenase, encoded by Thecc.05G183400
2. acetyl-CoA + H2O + glyoxylate => H+ + (S)-malate + coenzyme A (EC 2.3.3.9; MALSYN-RXN)
   enzyme: malate synthase A, encoded by Thecc.03G124900

Genes (2): Thecc.05G183400, Thecc.03G124900
